A KEGG organism pathway
Organism: Promicromonospora sp. Populi (Prokaryotes > Bacteria > Actinomycetota > Promicromonospora)
Genes are placed on KEGG's reference pathway by orthology. The organism may not use every step.
Only part of this genome's gene assignments is listed here.

Interactions and regulation (reference wiring, genes placed by orthology):
Key: -> activation, -| inhibition, => induced expression, =| repressed expression, --- binding, -+- dissociation, ..> indirect effect, -/- lost interaction, ... state change.
mtrB -> mtrA (phosphorylation)
mtrA => dnaA

Genes:
AB1046_00820: HD domain-containing protein [K00990; EC 2.7.7.59]
AB1046_07545: glycoside hydrolase family 6 protein [K01179; EC 3.2.1.4]
kdpA (AB1046_21535): potassium-transporting ATPase potassium-binding subunit [K01546]
kdpB (AB1046_21540): potassium-transporting ATPase ATP-binding subunit [K01547; EC 7.2.2.6]
kdpC (AB1046_21545): potassium-transporting ATPase KdpC subunit [K01548]
wecB (AB1046_22360): UDP-N-acetylglucosamine 2-epimerase (non-hydrolysing) [K01791; EC 5.1.3.14]
glnA (AB1046_08685): glutamine synthetase [K01915; EC 6.3.1.2]
glnA (AB1046_08800): glutamine synthetase [K01915; EC 6.3.1.2]
AB1046_21885: short-chain fatty acid transporter [K02106]
dnaA (AB1046_16405): chromosomal replication initiator protein [K02313]
mtrB (AB1046_12235): two-component system, OmpR family, sensor histidine kinase MtrB [K07654; EC 2.7.13.3]
mtrA (AB1046_12240): two-component system, OmpR family, response regulator MtrA [K07670]
AB1046_11170: tripartite tricarboxylate transporter TctB family protein [K07794]
vanX (AB1046_02745): zinc D-Ala-D-Ala dipeptidase [K08641; EC 3.4.13.22]
AB1046_05730: metal ABC transporter permease [K11602]
vanA (AB1046_02750): D-alanine---(R)-lactate ligase [K15739; EC 6.1.2.1]

The pathway described above: Two-component system - Promicromonospora sp. Populi
KEGG pathway prou02020
Class: Environmental Information Processing > Signal transduction

Two-component signal transduction systems enable bacteria to sense, respond, and adapt to changes in their environment or in their intracellular state. Each two-component system consists of a sensor protein-histidine kinase (HK) and a response regulator (RR). In the prototypical two-component pathway, the sensor HK phosphorylates its own conserved His residue in response to a signal(s) in the environment. Subsequently, the phosphoryl group of HK is transferred onto a specific Asp residue on the RR. The activated RR can then effect changes in cellular physiology, often by regulating gene expression. Two-component pathways thus often enable cells to sense and respond to stimuli by inducing changes in transcription.
